Lysine metabolism in Derxia gummosa DSM 723
Subsystem of EMBL GEMs Derxia gummosa DSM 723, a genome-scale metabolic model of Derxia gummosa DSM 723. It holds 6 reactions and 4 genes.
The model file names no subsystems; reactions are grouped by the subsystem or pathway that their identifiers have in BiGG, VMH, KEGG or MetaCyc, so a group may be only a fragment of its pathway.

- L-Lysine + O2 -> CO2 + H+ + H2O + 5-Aminopentanamide in the cytosol. Lysine oxygenase (EC 1.13.12.2), no gene assigned.
- H2O + 5-Aminopentanamide -> 5-Aminopentanoate + Ammonia in the cytosol. APENTAMAH (EC 3.5.1.30), no gene assigned.
- 2-Oxoglutarate + 5-Aminopentanoate <-> L-Glutamate + 5-Oxopentanoate in the cytosol. 5-aminopentanoate:2-oxoglutarate aminotransferase (EC 2.6.1.48), encoded by WP_028311050.1.
- H2O + NAD+ + 5-Oxopentanoate -> 2 H+ + NADH + Glutarate in the cytosol. Glutarate-semialdehyde:NAD+ oxidoreductase (EC 1.2.1.20), encoded by WP_028310240.1 or WP_028311051.1.
- ATP + CoA + Glutarate -> ADP + Phosphate + Glutaryl-CoA in the cytosol. Glutaryl-CoA synthetase (EC 6.2.1.6), no gene assigned.
- FAD + H+ + Glutaryl-CoA -> Crotonoyl-CoA + CO2 + FADH2 in the cytosol. Glutaryl-CoA dehydrogenase (citosol) (EC 1.3.99.7), encoded by WP_084545015.1.